Organism: Sphingomonas yantingensis. Proteins placed by automatic annotation (unreviewed entries).

Sub-pathway: N(2)-acetyl-L-ornithine from L-glutamate
Step 1 of 4: amino-acid N-acetyltransferase (EC 2.3.1.1); glutamate N-acetyltransferase (EC 2.3.1.35). Genes: argJ (FHR19_002011, A0A7W9EJJ0)
  L-glutamate + acetyl-CoA = N-acetyl-L-glutamate + CoA + H(+) [RHEA:24292]
  N(2)-acetyl-L-ornithine + L-glutamate = N-acetyl-L-glutamate + L-ornithine [RHEA:15349]
Step 2 of 4: acetylglutamate kinase (EC 2.7.2.8). Genes: argB (FHR19_001715, A0A7W9EIX0)
  N-acetyl-L-glutamate + ATP = N-acetyl-L-glutamyl 5-phosphate + ADP [RHEA:14629]
Step 3 of 4: N-acetyl-gamma-glutamyl-phosphate reductase (EC 1.2.1.38). Genes: argC (FHR19_002993, A0A7W9EIW8)
  N-acetyl-L-glutamate 5-semialdehyde + phosphate + NADP(+) = N-acetyl-L-glutamyl 5-phosphate + NADPH + H(+) [RHEA:21588]
Step 4 of 4: acetylornithine transaminase (EC 2.6.1.11). Genes: argD (FHR19_003009, A0A7W9EIX2)
  N(2)-acetyl-L-ornithine + 2-oxoglutarate = N-acetyl-L-glutamate 5-semialdehyde + L-glutamate [RHEA:18049]

Sub-pathway: carbamoyl phosphate from bicarbonate
Step 1 of 1: carbamoyl-phosphate synthase (glutamine-hydrolyzing) (EC 6.3.5.5). Genes: carA (FHR19_002943, A0A7W9ASC8)
  hydrogencarbonate + L-glutamine + 2 ATP + H2O = carbamoyl phosphate + L-glutamate + 2 ADP + phosphate + 2 H(+) [RHEA:18633]
  L-glutamine + H2O = L-glutamate + NH4(+) [RHEA:15889]
Step 1 of 1: carbamoyl-phosphate synthase (glutamine-hydrolyzing) (EC 6.3.5.5); carbamoyl-phosphate synthase (ammonia) (EC 6.3.4.16). Genes: carB (FHR19_002945, A0A7W9AS30)
  hydrogencarbonate + L-glutamine + 2 ATP + H2O = carbamoyl phosphate + L-glutamate + 2 ADP + phosphate + 2 H(+) [RHEA:18633]
  hydrogencarbonate + NH4(+) + 2 ATP = carbamoyl phosphate + 2 ADP + phosphate + 2 H(+) [RHEA:18029]

Sub-pathway: L-arginine from L-ornithine and carbamoyl phosphate
Step 2 of 3: argininosuccinate synthase (EC 6.3.4.5). Genes: argG (FHR19_001834, A0A7W9EHW7)
  L-citrulline + L-aspartate + ATP = 2-(N(omega)-L-arginino)succinate + AMP + diphosphate + H(+) [RHEA:10932]
Step 3 of 3: argininosuccinate lyase (EC 4.3.2.1). Genes: argH (FHR19_003431, A0A7W9EKW6)
  2-(N(omega)-L-arginino)succinate = fumarate + L-arginine [RHEA:24020]

Pathway: L-arginine biosynthesis (amino-acid biosynthesis) in Sphingomonas yantingensis.
